EMBL GEMs Nocardioides dokdonensis FR1436: Glutamate metabolism
Organism: Nocardioides dokdonensis FR1436
5 reactions and 8 genes.
The model file names no subsystems; reactions are grouped by the subsystem or pathway that their identifiers have in BiGG, VMH, KEGG or MetaCyc, so a group may be only a fragment of its pathway.

reaction | equation | compartment | EC | gene rule | PMID
GLUN: Glutaminase | L-Glutamine + H2O => L-Glutamate + Ammonium | cytosol | 6.3.5.5 | WP_068107149.1 or WP_068107419.1 | -
GLUDC: Glutamate Decarboxylase | L-Glutamate + H+ => 4-Aminobutanoate + CO2 | cytosol | 4.1.1.15 | WP_084527460.1 | -
GLUDxi: Glutamate dehydrogenase  NAD | L-Glutamate + H2O + NAD+ => 2-Oxoglutarate + H+ + NADH + Ammonium | cytosol | 1.4.1.4 | WP_068108460.1 or WP_068109367.1 | -
GLUDy: Glutamate dehydrogenase (NADP) | L-Glutamate + H2O + NADP+ <=> 2-Oxoglutarate + H+ + NADPH + Ammonium | cytosol | 1.4.1.4 | WP_068108460.1 or WP_068109626.1 | -
GLUSy: Glutamate synthase (NADPH) | 2-Oxoglutarate + L-Glutamine + H+ + NADPH => 2 L-Glutamate + NADP+ | cytosol | 1.4.1.13 | WP_068112909.1 and WP_068112912.1 | -